Lipopolysaccharide biosynthesis - Polynucleobacter ibericus
KEGG pathway piu00540
Organism: Polynucleobacter ibericus (Prokaryotes > Bacteria > Betaproteobacteria > Polynucleobacter)
Genes are placed on KEGG's reference pathway by orthology. The organism may not use every step.
Class: Metabolism > Glycan biosynthesis and metabolism

[KDO2-lipid A biosynthesis, Raetz pathway, LpxL-LpxM type (module M00060, partly present)]
Step 1: UDP-N-acetyl-alpha-D-glucosamine => UDP-3-O-(3-hydroxytetradecanoyl)-N-acetylglucosamine. (3R)-3-Hydroxytetradecanoyl-[acyl-carrier protein] + UDP-N-acetyl-alpha-D-glucosamine <=> Acyl-carrier protein + UDP-3-O-(3-hydroxytetradecanoyl)-N-acetylglucosamine (R04567, EC 2.3.1.129). Catalysed by UDP-N-acetylglucosamine acyltransferase: lpxA (AOC20_02680).
Step 2: UDP-3-O-(3-hydroxytetradecanoyl)-N-acetylglucosamine => UDP-3-O-(3-hydroxytetradecanoyl)-D-glucosamine. UDP-3-O-(3-hydroxytetradecanoyl)-N-acetylglucosamine + H2O <=> UDP-3-O-(3-hydroxytetradecanoyl)-D-glucosamine + Acetate (R04587, EC 3.5.1.108). Catalysed by UDP-3-O-[3-hydroxymyristoyl] N-acetylglucosamine deacetylase: AOC20_00950.
Step 3: UDP-3-O-(3-hydroxytetradecanoyl)-D-glucosamine => UDP-2,3-bis(3-hydroxytetradecanoyl)glucosamine. UDP-3-O-(3-hydroxytetradecanoyl)-D-glucosamine + (3R)-3-Hydroxytetradecanoyl-[acyl-carrier protein] <=> UDP-2,3-bis(3-hydroxytetradecanoyl)glucosamine + Acyl-carrier protein (R04550, EC 2.3.1.191). Catalysed by UDP-3-O-[3-hydroxymyristoyl] glucosamine N-acyltransferase: lpxD (AOC20_02670).
Step 4: UDP-2,3-bis(3-hydroxytetradecanoyl)glucosamine => Lipid X. UDP-2,3-bis(3-hydroxytetradecanoyl)glucosamine + H2O <=> UMP + Lipid X (R04549, EC 3.6.1.54). Catalysed by UDP-2,3-diacylglucosamine hydrolase: AOC20_04170.
Step 5: UDP-2,3-bis(3-hydroxytetradecanoyl)glucosamine + Lipid X => Lipid A disaccharide. UDP-2,3-bis(3-hydroxytetradecanoyl)glucosamine + Lipid X <=> UDP + Lipid A disaccharide (R04606, EC 2.4.1.182). Catalysed by lipid-A-disaccharide synthase: lpxB (AOC20_02685).
Step 6: Lipid A disaccharide => 2,3,2'3'-Tetrakis(3-hydroxytetradecanoyl)-D-glucosaminyl-1,6-beta-D-glucosamine 1,4'-bisphosphate. ATP + Lipid A disaccharide <=> ADP + 2,3,2'3'-Tetrakis(3-hydroxytetradecanoyl)-D-glucosaminyl-1,6-beta-D-glucosamine 1,4'-bisphosphate (R04657, EC 2.7.1.130). Catalysed by tetraacyldisaccharide 4'-kinase: AOC20_01510.
Step 7: 2,3,2'3'-Tetrakis(3-hydroxytetradecanoyl)-D-glucosaminyl-1,6-beta-D-glucosamine 1,4'-bisphosphate => 3-Deoxy-D-manno-octulosonyl-lipid IV(A). 2,3,2'3'-Tetrakis(3-hydroxytetradecanoyl)-D-glucosaminyl-1,6-beta-D-glucosamine 1,4'-bisphosphate + CMP-3-deoxy-D-manno-octulosonate <=> 3-Deoxy-D-manno-octulosonyl-lipid IV(A) + CMP (R04658, EC 2.4.99.12). Catalysed by 3-deoxy-D-manno-octulosonic-acid transferase: AOC20_08305.
Step 8: 3-Deoxy-D-manno-octulosonyl-lipid IV(A) => KDO2-lipid IVA. 3-Deoxy-D-manno-octulosonyl-lipid IV(A) + CMP-3-deoxy-D-manno-octulosonate <=> KDO2-lipid IVA + CMP (R05074, EC 2.4.99.13). Catalysed by 3-deoxy-D-manno-octulosonic-acid transferase: AOC20_08305.
Step 9: KDO2-lipid IVA => Lauroyl-KDO2-lipid IV(A). Dodecanoyl-[acyl-carrier protein] + KDO2-lipid IVA <=> Lauroyl-KDO2-lipid IV(A) + Acyl-carrier protein (R05146, EC 2.3.1.241). Catalysed by Kdo2-lipid IVA lauroyltransferase/acyltransferase: AOC20_09315.
Step 10: Lauroyl-KDO2-lipid IV(A) => KDO2-lipid A. Reaction R05075. No gene is listed for this step.

[Further reactions]
* KDO2-lipid A => (S)-2-Hydroxymyristate-modified lipid A. KDO2-lipid A + 2-Oxoglutarate + Oxygen <=> (S)-2-Hydroxymyristate-modified lipid A + Succinate + CO2 (R12210, EC 1.14.11.-). Catalysed by beta-hydroxylase: AOC20_09435.
* Octadecanoyl-[acyl-carrier protein] + H. pylori KDO2-lipid IVA <=> Stearoyl-KDO2-lipid IVA + Acyl-carrier protein (R12193, EC 2.3.1.-). Catalysed by Kdo2-lipid IVA lauroyltransferase/acyltransferase: AOC20_09315.
* 3-Deoxy-D-manno-octulosonyl-lipid IV(A) + CMP-3-deoxy-D-manno-octulosonate <=> Di[3-deoxy-D-manno-octulosonyl]-lipid IV(A) + CMP (R06285, EC 2.4.99.13). Catalysed by 3-deoxy-D-manno-octulosonic-acid transferase: AOC20_08305.

[Other genes on the map]
* AOC20_09320: lipid
* AOC20_09450: lipid
* waaC (AOC20_01360): lipopolysaccharide heptosyltransferase I [K02841; EC 2.4.99.23]
* waaF (AOC20_08430): lipopolysaccharide heptosyltransferase II [K02843; EC 2.4.99.24]
